Two-component system - Corynebacterium coyleae
KEGG pathway ccoy02020
Organism: Corynebacterium coyleae (Prokaryotes > Bacteria > Actinomycetota > Corynebacterium)
The steps and any description are KEGG's general ones. This genome's genes are matched to them by orthology.
Class: Environmental Information Processing > Signal transduction

## Interactions and regulation (reference wiring, genes placed by orthology)
* Key: -> activation, -| inhibition, => induced expression, =| repressed expression, --- binding, -+- dissociation, ..> indirect effect, -/- lost interaction, ... state change.
* Orthophosphate is linked to senX3 (relation type not given)
* senX3 -> regX3 (phosphorylation)
* regX3 => pstS1/pstS2; senX3
* mprB -> mprA1 (phosphorylation)
* mprA1 => degQ
* mtrB -> mtrA (phosphorylation)
* mtrA => dnaA

## Genes
* pld (CCOY_05785): Phospholipase D precursor [K01113; EC 3.1.3.1]
* mnaA (CCOY_08905): UDP-N-acetylglucosamine 2-epimerase [K01791; EC 5.1.3.14]
* glnA1 (CCOY_00790): Glutamine synthetase [K01915; EC 6.3.1.2]
* glnA2 (CCOY_08445): Glutamine synthetase 1 [K01915; EC 6.3.1.2]
* glnA3 (CCOY_08500): putative glutamine synthetase 2 [K01915; EC 6.3.1.2]
* pstS1 (CCOY_09975): phosphate transport system substrate-binding protein [K02040]
* pstS2 (CCOY_10960): phosphate transport system substrate-binding protein [K02040]
* ctaA (CCOY_06710): Heme A synthase [K02259; EC 1.17.99.9]
* CCOY_00895: Putative conjugal transfer protein [K02283; EC 7.4.2.8]
* dnaA (CCOY_00005): chromosomal replication initiator protein [K02313]
* wbpA2 (CCOY_08870): UDP-N-acetyl-D-glucosamine 6-dehydrogenase [K02472; EC 1.1.1.336]
* mprB (CCOY_04070): Signal transduction histidine-protein kinase/phosphatase MprB [K07653; EC 2.7.13.3]
* mtrB (CCOY_02885): Sensor histidine kinase MtrB [K07654; EC 2.7.13.3]
* mprA1 (CCOY_04065): two-component system, OmpR family, response regulator MprA [K07669]
* mtrA (CCOY_02880): two-component system, OmpR family, response regulator MtrA [K07670]
* senX3 (CCOY_01155): Signal-transduction histidine kinase senX3 [K07768; EC 2.7.13.3]
* regX3 (CCOY_01160): two-component system, OmpR family, response regulator RegX3 [K07776]
* dcuB (CCOY_07855): anaerobic C4-dicarboxylate transporter DcuB [K07792]
* CCOY_01225: putative tricarboxylic transport membrane protein [K07793]
* CCOY_01220: putative tricarboxylic transport membrane protein [K07794]
* CCOY_01215: putative tricarboxylic transport membrane protein [K07795]
* degQ (CCOY_04075): putative serine protease PepD [K08372; EC 3.4.21.-]
* CCOY_11695: hemin transport system permease protein [K09813]
* ytrE2 (CCOY_11690): hemin transport system ATP-binding protein [K09814; EC 7.6.2.-]
* glnQ2 (CCOY_10390): Glutamine transport ATP-binding protein GlnQ [K10004; EC 7.4.2.1]
* crp (CCOY_00855): CRP/FNR family transcriptional regulator, cyclic AMP receptor protein [K10914]
* CCOY_01770: putative periplasmic iron-binding protein precursor [K11601]
* mntB1 (CCOY_01760): manganese transport system permease protein [K11602]
* yusV1 (CCOY_01765): putative siderophore transport system ATP-binding protein YusV [K11603; EC 7.2.2.5]
* CCOY_00900: tight adherence protein B [K12510]
* CCOY_00905: tight adherence protein C [K12511]
* prrB (CCOY_04705): Sensor-type histidine kinase PrrB [K18351; EC 2.7.13.3]
* yxlF1 (CCOY_01680): lantibiotic transport system ATP-binding protein [K20490]
* CCOY_01685: lantibiotic transport system permease protein [K20491]
* ptpA (CCOY_08575): putative low molecular weight protein-tyrosine-phosphatase [K25307; EC 3.1.3.48]
